Pathway: Tyrosine metabolism - Moritella viscosa
KEGG pathway mvs00350
Organism: Moritella viscosa (Prokaryotes > Bacteria > other Gammaproteobacteria > Moritella)
Derived from the reference map by orthology, which does not show that the pathway is active here.
Class: Metabolism > Amino acid metabolism

Tyrosine degradation, tyrosine => homogentisate (module M00044, complete in this genome):
(1) L-Tyrosine <=> 3-(4-Hydroxyphenyl)pyruvate. L-Tyrosine + 2-Oxoglutarate <=> 3-(4-Hydroxyphenyl)pyruvate + L-Glutamate (R00734, EC 2.6.1.57, 2.6.1.9). Catalysed by histidinol-phosphate aminotransferase: hisC (MVIS_2296), MVIS_2578; aromatic-amino-acid transaminase: aspC (MVIS_1653).
(2) 3-(4-Hydroxyphenyl)pyruvate => Homogentisate. 3-(4-Hydroxyphenyl)pyruvate + Oxygen <=> Homogentisate + CO2 (R02521, EC 1.13.11.27). Catalysed by 4-hydroxyphenylpyruvate dioxygenase: hpd (MVIS_0131).
(3) Homogentisate => 4-Maleylacetoacetate. Homogentisate + Oxygen <=> 4-Maleylacetoacetate (R02519, EC 1.13.11.5). Catalysed by homogentisate 1,2-dioxygenase: hmgA (MVIS_0130).
(4) 4-Maleylacetoacetate <=> 4-Fumarylacetoacetate (R03181, EC 5.2.1.2). Catalysed by maleylacetoacetate isomerase: MVIS_0128.
(5) 4-Fumarylacetoacetate => Acetoacetate + Fumarate. Acetoacetate + Fumarate <=> 4-Fumarylacetoacetate + H2O (R01364, EC 3.7.1.2). Catalysed by fumarylacetoacetate (FAA) hydrolase: MVIS_0129.

Further reactions:
- L-Tyrosine <=> Phenol. L-Tyrosine + H2O <=> Phenol + Pyruvate + Ammonia (R00728, EC 4.1.99.2). Catalysed by tyrosine phenol-lyase: tnaA (MVIS_2967).
- 3,4-Dihydroxyphenylethyleneglycol <=> 3,4-Dihydroxymandelaldehyde. 3,4-Dihydroxyphenylethyleneglycol + NAD+ <=> 3,4-Dihydroxymandelaldehyde + NADH + H+ (R04880, EC 1.1.1.1). Catalysed by S-(hydroxymethyl)glutathione dehydrogenase / alcohol dehydrogenase: adhC (MVIS_0167); acetaldehyde dehydrogenase / alcohol dehydrogenase: adhE (MVIS_3119); alcohol dehydrogenase: adhB (MVIS_0714), adhB (MVIS_3188).

Modules complete in this genome:
- Tyrosine degradation, tyrosine => homogentisate (M00044)
